Tricarboxylic acid cycle in Streptomyces regalis

Class: Carbohydrate metabolism. Proteins placed by automatic annotation (unreviewed entries).

Sub-pathway: isocitrate from oxaloacetate
Step 1 of 2: citrate synthase (unknown stereospecificity) (EC 2.3.3.16); citrate (Si)-synthase (EC 2.3.3.1). Genes: ADL12_18770 (A0A0X3UWZ9), ADL12_33930 (A0A101JFL6)
  oxaloacetate + acetyl-CoA + H2O = citrate + CoA + H(+) [RHEA:16845]
Step 2 of 2: aconitate hydratase (EC 4.2.1.3). Genes: acnA (ADL12_38700, A0A101JBT2)
  citrate = D-threo-isocitrate [RHEA:10336]

Sub-pathway: succinyl-CoA from 2-oxoglutarate (dehydrogenase route)
Step 1 of 1: dihydrolipoyllysine-residue succinyltransferase (EC 2.3.1.61); oxoglutarate dehydrogenase (succinyl-transferring) (EC 1.2.4.2); 2-hydroxy-3-oxoadipate synthase (EC 2.2.1.5); 2-oxoglutarate decarboxylase (EC 4.1.1.71). Genes: kgd (ADL12_26995, A0A124G9X7)
  N(6)-[(R)-dihydrolipoyl]-L-lysyl-[protein] + succinyl-CoA = N(6)-[(R)-S(8)-succinyldihydrolipoyl]-L-lysyl-[protein] + CoA [RHEA:15213]
  N(6)-[(R)-lipoyl]-L-lysyl-[protein] + 2-oxoglutarate + H(+) = N(6)-[(R)-S(8)-succinyldihydrolipoyl]-L-lysyl-[protein] + CO2 [RHEA:12188]
  glyoxylate + 2-oxoglutarate + H(+) = 2-hydroxy-3-oxoadipate + CO2 [RHEA:14341]
  2-oxoglutarate + H(+) = succinate semialdehyde + CO2 [RHEA:10524]

Sub-pathway: succinate from succinyl-CoA (ligase route)
Step 1 of 1: succinate--CoA ligase (ADP-forming) (EC 6.2.1.5); succinate--CoA ligase (GDP-forming) (EC 6.2.1.4). Genes: sucD (ADL12_08070, A0A0X3VF72), sucC (ADL12_08065, A0A0X3VFM5), sucC (ADL12_42070, A0A101J981), sucD (ADL12_42065, A0A101J9A8)
  succinate + ATP + CoA = succinyl-CoA + ADP + phosphate [RHEA:17661]
  GTP + succinate + CoA = succinyl-CoA + GDP + phosphate [RHEA:22120]

Sub-pathway: fumarate from succinate (eukaryal route)
Step 1 of 1: succinate dehydrogenase (EC 1.3.5.1). Genes: ADL12_14485 (A0A0X3V4K6)
  a quinone + succinate = fumarate + a quinol [RHEA:40523]

Sub-pathway: (S)-malate from fumarate
Step 1 of 1: fumarate hydratase (EC 4.2.1.2). Genes: aspA (ADL12_20555, A0A0X3UQ85)
  (S)-malate = fumarate + H2O [RHEA:12460]

Not placed at a step:
Other members. Genes: ADL12_18775 (A0A0X3UYR6), ADL12_17730 (A0A0X3UZK4)
